Pantothenate and CoA biosynthesis - Brachybacterium avium
KEGG pathway brv00770
Organism: Brachybacterium avium (Prokaryotes > Bacteria > Actinomycetota > Brachybacterium)
Projected from a reference pathway through KEGG orthologs, so not all of it need apply to this organism.
Only part of this genome's gene assignments is listed here.
Class: Metabolism > Metabolism of cofactors and vitamins

Reactions
- 3-Methyl-2-oxobutanoic acid => 2-Dehydropantoate. 5,10-Methylenetetrahydrofolate + 3-Methyl-2-oxobutanoic acid + H2O <=> Tetrahydrofolate + 2-Dehydropantoate (R01226, EC 2.1.2.11). Catalysed by 3-methyl-2-oxobutanoate hydroxymethyltransferase: panB (CFK39_00825).
- Pantetheine 4'-phosphate <=> Dephospho-CoA. ATP + Pantetheine 4'-phosphate <=> Diphosphate + Dephospho-CoA (R03035, EC 2.7.7.3). Catalysed by pantetheine-phosphate adenylyltransferase: CFK39_01610.
- Dephospho-CoA => CoA. ATP + Dephospho-CoA <=> ADP + CoA (R00130, EC 2.7.1.24). Catalysed by dephospho-CoA kinase: coaE (CFK39_00030).
- Pyruvate => (S)-2-Acetolactate. (S)-2-Acetolactate + CO2 <=> 2 Pyruvate (R00226, EC 2.2.1.6). Catalysed by acetolactate synthase I/II/III large subunit: CFK39_01830.

Modules complete in this genome
- Valine/isoleucine biosynthesis, pyruvate => valine / 2-oxobutanoate => isoleucine (M00019)
- Coenzyme A biosynthesis, pantothenate => CoA (M00120)
